# Coenzyme metabolism > tetrapyrrole biosynthesis > 5-aminolevulinic acid formation > glutamyl-tRNA reductase activity

Organism: Physcomitrium patens
Source: MapMan bin assignment (MapMan store resource 542)

Coenzyme metabolism > tetrapyrrole biosynthesis > 5-aminolevulinic acid formation > glutamyl-tRNA reductase activity > glutamyl-tRNA reductase (GluTR) (3):
- pp3c10_16860v3.1
- pp3c26_6470v3.1
- pp3c4_19350v3.1

Coenzyme metabolism > tetrapyrrole biosynthesis > 5-aminolevulinic acid formation > glutamyl-tRNA reductase activity > regulatory factor (FLU) (1):
- pp3c11_3130v3.1

Coenzyme metabolism > tetrapyrrole biosynthesis > 5-aminolevulinic acid formation > glutamyl-tRNA reductase activity > regulatory factor (GluTRBP) (2):
- pp3c11_26760v3.1
- pp3c7_5080v3.1

Identifier: 7.12.1.2
Parent bin: Coenzyme metabolism > tetrapyrrole biosynthesis > 5-aminolevulinic acid formation
Child terms with annotated genes: Coenzyme metabolism > tetrapyrrole biosynthesis > 5-aminolevulinic acid formation > glutamyl-tRNA reductase activity > glutamyl-tRNA reductase (GluTR) (3); Coenzyme metabolism > tetrapyrrole biosynthesis > 5-aminolevulinic acid formation > glutamyl-tRNA reductase activity > regulatory factor (FLU) (1); Coenzyme metabolism > tetrapyrrole biosynthesis > 5-aminolevulinic acid formation > glutamyl-tRNA reductase activity > regulatory factor (GluTRBP) (2)
